Organism: Cucumis sativus
Source: PlantRegMap
Method: promoter scan with the factor's binding motif, no further support

Genes with the motif in their promoter (155):
Cucsa.363180, Cucsa.083810, Cucsa.312960, Cucsa.218910, Cucsa.088460, Cucsa.065540, Cucsa.072150, Cucsa.377790, Cucsa.075850, Cucsa.134510, Cucsa.088080, Cucsa.152870, Cucsa.312830, Cucsa.161320, Cucsa.129360, Cucsa.016470, Cucsa.174750, Cucsa.205790, Cucsa.085810, Cucsa.257270, Cucsa.094090, Cucsa.074510, Cucsa.106450, Cucsa.394080, Cucsa.129260,
Cucsa.292680, Cucsa.166170, Cucsa.264780, Cucsa.378490, Cucsa.178740, Cucsa.090570, Cucsa.212770, Cucsa.359180, Cucsa.112150, Cucsa.317360, Cucsa.311740, Cucsa.293980, Cucsa.198310, Cucsa.133470, Cucsa.033640, Cucsa.385390, Cucsa.301790, Cucsa.189300, Cucsa.113730, Cucsa.302810, Cucsa.117080, Cucsa.298530, Cucsa.303210, Cucsa.196400, Cucsa.143980,
Cucsa.364760, Cucsa.352790, Cucsa.132470, Cucsa.387860, Cucsa.129520, Cucsa.079630, Cucsa.158590, Cucsa.164260, Cucsa.259620, Cucsa.034380, Cucsa.107190, Cucsa.359170, Cucsa.119950.2, Cucsa.255150, Cucsa.104770, Cucsa.244540, Cucsa.060570, Cucsa.149820, Cucsa.058100, Cucsa.184550, Cucsa.047260, Cucsa.112970, Cucsa.160760, Cucsa.234220, Cucsa.231810,
Cucsa.025130, Cucsa.288620, Cucsa.096950, Cucsa.340280, Cucsa.212680, Cucsa.098820, Cucsa.321410, Cucsa.056210, Cucsa.360660, Cucsa.178960, Cucsa.283100, Cucsa.157400, Cucsa.291550, Cucsa.255380, Cucsa.316090, Cucsa.197560, Cucsa.312950, Cucsa.237650, Cucsa.310980, Cucsa.031690, Cucsa.165880, Cucsa.289240, Cucsa.201980, Cucsa.232780, Cucsa.182680,
Cucsa.161980, Cucsa.098490, Cucsa.045180, Cucsa.242040, Cucsa.120770, Cucsa.150010, Cucsa.271560, Cucsa.165940, Cucsa.008880, Cucsa.109430, Cucsa.318680, Cucsa.156070, Cucsa.074580, Cucsa.311990, Cucsa.254140, Cucsa.094460, Cucsa.218350, Cucsa.062320, Cucsa.309400, Cucsa.219420, Cucsa.288610, Cucsa.177530, Cucsa.124820, Cucsa.308300, Cucsa.043230,
Cucsa.334600, Cucsa.232470, Cucsa.021690, Cucsa.104780, Cucsa.116120, Cucsa.106720, Cucsa.048870, Cucsa.212300, Cucsa.027630, Cucsa.255290, Cucsa.045150, Cucsa.161660, Cucsa.279440, Cucsa.179860, Cucsa.284190, Cucsa.106480, Cucsa.148800, Cucsa.237700, Cucsa.181800, Cucsa.285040, Cucsa.254110, Cucsa.203590, Cucsa.364360, Cucsa.322950, Cucsa.339660,
Cucsa.132110, Cucsa.109590, Cucsa.370490, Cucsa.106990, Cucsa.136230

Regulon: Cucsa.027530 targets
